GMP biosynthesis in Micrococcus cohnii

Class: Purine metabolism. Proteins placed by automatic annotation (unreviewed entries).

Sub-pathway: GMP from XMP (L-Gln route)
Step 1 of 1: GMP synthase (glutamine-hydrolyzing) (EC 6.3.5.2). Genes: guaA (HDA30_001166, A0A7W7GP00)
  XMP + L-glutamine + ATP + H2O = GMP + L-glutamate + AMP + diphosphate + 2 H(+) [RHEA:11680]
